Carbohydrate-active enzymes of one genome, by CAZy family (locus or protein name [GenBank protein]).
Glycoside Hydrolases (GH) in 12 proteins; GlycosylTransferases (GT) in 23 proteins; Carbohydrate Esterases (CE) in 2 proteins; Carbohydrate-Binding Modules (CBM) in 2 proteins

GH1
  TthSNM11_11510 [BDG18948.1]
GH13
  TthSNM11_05160 [BDG18313.1]
  TthSNM11_20460 (fragment) [BDG19843.1]
  TthSNM11_19610 [BDG19758.1]
  TthSNM11_20500 (fragment) [BDG19847.1]
GH23
  TthSNM11_10470 [BDG18844.1]
  TthSNM11_18680 [BDG19665.1]
GH36
  TthSNM11_11810 [BDG18978.1]
GH57
  TthSNM11_02380 [BDG18035.1]
  TthSNM11_23000 [BDG20097.1]
GH77
  TthSNM11_16530 [BDG19450.1]
GH130
  TthSNM11_05460 [BDG18343.1]
GT2
  TthSNM11_07840 [BDG18581.1]
  TthSNM11_06900 [BDG18487.1]
  TthSNM11_09320 [BDG18729.1]
  TthSNM11_11720 (fragment) [BDG18969.1]
  TthSNM11_24750 [BDG20272.1]
  TthSNM11_10800 [BDG18877.1]
  TthSNM11_08920 [BDG18689.1]
  TthSNM11_06880 [BDG18485.1]
  TthSNM11_09300 [BDG18727.1]
GT4
  TthSNM11_09340 [BDG18731.1]
  TthSNM11_14890 [BDG19286.1]
  TthSNM11_06860 (fragment) [BDG18483.1]
  TthSNM11_21570 [BDG19954.1]
  TthSNM11_21550 [BDG19952.1]
  TthSNM11_09310 [BDG18728.1]
GT5
  TthSNM11_03970 (GlgA) [BDG18194.1]
GT26
  TthSNM11_04600 [BDG18257.1]
GT28
  TthSNM11_14620 (MurG) [BDG19259.1]
GT35
  TthSNM11_15580 [BDG19355.1]
GT51
  TthSNM11_15690 [BDG19366.1]
GT55
  TthSNM11_09980 [BDG18795.1]
GT119
  TthSNM11_16310 [BDG19428.1]
  TthSNM11_14610 [BDG19258.1]
CE4
  TthSNM11_09280 [BDG18725.1]
CE14
  TthSNM11_15870 [BDG19384.1]
CBM50+CBM50
  TthSNM11_01130 [BDG17910.1]
CBM50+CBM50+CBM50
  TthSNM11_07440 [BDG18541.1]

The entry described above is Thermus thermophilus SNM1-1.